Organism: Avicennia marina
Source: MapMan bin assignment (PLAZA 5.0)

Genes assigned to this bin (9):
MSTRG.24594, MSTRG.7235, MSTRG.13156, MSTRG.21477, MSTRG.8213, MSTRG.14646, MSTRG.18336, MSTRG.15970, MSTRG.328

MapMan bin: Multi-process regulation > Rop-GTPase regulatory system > ROP GTPase effector activities > GTPase effector (RIC)
Identifier: 27.4.5.2
Parent bin: Multi-process regulation > Rop-GTPase regulatory system > ROP GTPase effector activities
